Organism: Jatrophihabitans endophyticus. Proteins placed by automatic annotation (unreviewed entries).

Member: D-alanine--D-alanine ligase (EC 6.3.2.4). Genes: ddl (SAMN05443575_0447, A0A1M5D3V5)
  2 D-alanine + ATP = D-alanyl-D-alanine + ADP + phosphate + H(+) [RHEA:11224]
Member: UDP-N-acetylmuramate dehydrogenase (EC 1.3.1.98). Genes: murB (SAMN05443575_3365, A0A1M5QVZ4)
  UDP-N-acetyl-alpha-D-muramate + NADP(+) = UDP-N-acetyl-3-O-(1-carboxyvinyl)-alpha-D-glucosamine + NADPH + H(+) [RHEA:12248]
Member: glutamate racemase (EC 5.1.1.3). Genes: murI (SAMN05443575_3100, A0A1M5PKL3)
  L-glutamate = D-glutamate [RHEA:12813]
Member: UDP-N-acetylmuramoyl-L-alanine--D-glutamate ligase (EC 6.3.2.9). Genes: murD (SAMN05443575_2389, A0A1M5LA51)
  UDP-N-acetyl-alpha-D-muramoyl-L-alanine + D-glutamate + ATP = UDP-N-acetyl-alpha-D-muramoyl-L-alanyl-D-glutamate + ADP + phosphate + H(+) [RHEA:16429]
Member: UDP-N-acetylglucosamine 1-carboxyvinyltransferase (EC 2.5.1.7). Genes: murA (SAMN05443575_0594, A0A1M5DJ30)
  phosphoenolpyruvate + UDP-N-acetyl-alpha-D-glucosamine = UDP-N-acetyl-3-O-(1-carboxyvinyl)-alpha-D-glucosamine + phosphate [RHEA:18681]
Member: UDP-N-acetylmuramate--L-alanine ligase (EC 6.3.2.8). Genes: murC (SAMN05443575_2392, A0A1M5L9E5)
  UDP-N-acetyl-alpha-D-muramate + L-alanine + ATP = UDP-N-acetyl-alpha-D-muramoyl-L-alanine + ADP + phosphate + H(+) [RHEA:23372]
Member: UDP-N-acetylmuramoyl-L-alanyl-D-glutamate--2,6-diaminopimelate ligase (EC 6.3.2.13). Genes: murE (SAMN05443575_2386, A0A1M5L8W5)
  UDP-N-acetyl-alpha-D-muramoyl-L-alanyl-D-glutamate + meso-2,6-diaminopimelate + ATP = UDP-N-acetyl-alpha-D-muramoyl-L-alanyl-gamma-D-glutamyl-meso-2,6-diaminopimelate + ADP + phosphate + H(+) [RHEA:23676]
Member: UDP-N-acetylmuramoyl-tripeptide--D-alanyl-D-alanine ligase (EC 6.3.2.10). Genes: murF (SAMN05443575_2387, A0A1M5L8S2)
  D-alanyl-D-alanine + UDP-N-acetyl-alpha-D-muramoyl-L-alanyl-gamma-D-glutamyl-meso-2,6-diaminopimelate + ATP = UDP-N-acetyl-alpha-D-muramoyl-L-alanyl-gamma-D-glutamyl-meso-2,6-diaminopimeloyl-D-alanyl-D-alanine + ADP + phosphate + H(+) [RHEA:28374]
Member: phospho-N-acetylmuramoyl-pentapeptide-transferase (EC 2.7.8.13). Genes: mraY (SAMN05443575_2388, A0A1M5L8U9)
  UDP-N-acetyl-alpha-D-muramoyl-L-alanyl-gamma-D-glutamyl-meso-2,6-diaminopimeloyl-D-alanyl-D-alanine + di-trans,octa-cis-undecaprenyl phosphate = di-trans,octa-cis-undecaprenyl diphospho-N-acetyl-alpha-D-muramoyl-L-alanyl-D-glutamyl-meso-2,6-diaminopimeloyl-D-alanyl-D-alanine + UMP [RHEA:28386]
Member: undecaprenyldiphospho-muramoylpentapeptide beta-N-acetylglucosaminyltransferase (EC 2.4.1.227). Genes: murG (SAMN05443575_2391, A0A1M5L983)
  di-trans,octa-cis-undecaprenyl diphospho-N-acetyl-alpha-D-muramoyl-L-alanyl-D-glutamyl-meso-2,6-diaminopimeloyl-D-alanyl-D-alanine + UDP-N-acetyl-alpha-D-glucosamine = di-trans,octa-cis-undecaprenyl diphospho-[N-acetyl-alpha-D-glucosaminyl-(1->4)]-N-acetyl-alpha-D-muramoyl-L-alanyl-D-glutamyl-meso-2,6-diaminopimeloyl-D-alanyl-D-alanine + UDP + H(+) [RHEA:31227]
Member: lipid II isoglutaminyl synthase (glutamine-hydrolyzing) (EC 6.3.5.13); glutaminase (EC 3.5.1.2). Genes: gatD (SAMN05443575_1671, A0A1M5HX33)
  beta-D-GlcNAc-(1->4)-Mur2Ac(oyl-L-Ala-gamma-D-Glu-L-Lys-D-Ala-D-Ala)-di-trans,octa-cis-undecaprenyl diphosphate + L-glutamine + ATP + H2O = beta-D-GlcNAc-(1->4)-Mur2Ac(oyl-L-Ala-D-isoglutaminyl-L-Lys-D-Ala-D-Ala)-di-trans,octa-cis-undecaprenyl diphosphate + L-glutamate + ADP + phosphate + H(+) [RHEA:57928]
  L-glutamine + H2O = L-glutamate + NH4(+) [RHEA:15889]
Member: lipid II isoglutaminyl synthase (glutamine-hydrolyzing) (EC 6.3.5.13). Genes: murT (SAMN05443575_1670, A0A1M5HX10)
  beta-D-GlcNAc-(1->4)-Mur2Ac(oyl-L-Ala-gamma-D-Glu-L-Lys-D-Ala-D-Ala)-di-trans,octa-cis-undecaprenyl diphosphate + L-glutamine + ATP + H2O = beta-D-GlcNAc-(1->4)-Mur2Ac(oyl-L-Ala-D-isoglutaminyl-L-Lys-D-Ala-D-Ala)-di-trans,octa-cis-undecaprenyl diphosphate + L-glutamate + ADP + phosphate + H(+) [RHEA:57928]
  beta-D-GlcNAc-(1->4)-Mur2Ac(oyl-L-Ala-gamma-D-O-P-Glu-L-Lys-D-Ala-D-Ala)-di-trans,octa-cis-undecaprenyl diphosphate + NH4(+) = beta-D-GlcNAc-(1->4)-Mur2Ac(oyl-L-Ala-D-isoglutaminyl-L-Lys-D-Ala-D-Ala)-di-trans,octa-cis-undecaprenyl diphosphate + phosphate + H(+) [RHEA:57932]
  beta-D-GlcNAc-(1->4)-Mur2Ac(oyl-L-Ala-gamma-D-Glu-L-Lys-D-Ala-D-Ala)-di-trans,octa-cis-undecaprenyl diphosphate + ATP = beta-D-GlcNAc-(1->4)-Mur2Ac(oyl-L-Ala-gamma-D-O-P-Glu-L-Lys-D-Ala-D-Ala)-di-trans,octa-cis-undecaprenyl diphosphate + ADP [RHEA:59488]
Other members. Genes: SAMN05443575_0420 (A0A1M5D1F8), SAMN05443575_1086 (A0A1M5G7W8), SAMN05443575_1323 (A0A1M5GXB7), SAMN05443575_1363 (A0A1M5H1G8), SAMN05443575_2072 (A0A1M5K7L3), SAMN05443575_2270 (A0A1M5KUZ8)

Pathway: peptidoglycan biosynthesis (cell wall biogenesis) in Jatrophihabitans endophyticus.
